3-deoxy-D-manno-octulosonate biosynthesis in Cronobacter sakazakii ATCC BAA-894

Class: Carbohydrate biosynthesis. Proteins placed by automatic annotation (unreviewed entries).

Sub-pathway: 3-deoxy-D-manno-octulosonate from D-ribulose 5-phosphate
Step 3 of 3: 3-deoxy-manno-octulosonate-8-phosphatase (EC 3.1.3.45). Genes: ESA_03591 (A7MJE2)
  3-deoxy-alpha-D-manno-2-octulosonate-8-phosphate + H2O = 3-deoxy-alpha-D-manno-oct-2-ulosonate + phosphate [RHEA:11500]
